Photosynthesis > photophosphorylation > photosystem II > repair and reassembly cycle > assembly factor (MET1)
Oryza alta, MapMan bin assignment (PLAZA 5.0)

Identifier: 1.1.1.4.7
Parent bin: Photosynthesis > photophosphorylation > photosystem II > repair and reassembly cycle

Genes assigned to this bin (2):
- GWHGAZTO042234
- GWHGAZTO089898
